One subsystem of EMBL GEMs Oceanisphaera psychrotolerans LAM WHM ZC, a genome-scale metabolic model of Oceanisphaera psychrotolerans LAM WHM ZC: 3 reactions and 5 genes.
The model file names no subsystems; reactions are grouped by the subsystem or pathway that their identifiers have in BiGG, VMH, KEGG or MetaCyc, so a group may be only a fragment of its pathway.

1. Glycerol-3-phosphate dehydrogenase (FAD), EC 1.1.99.5
   FAD + Glycerol 3-phosphate => Dihydroxyacetone phosphate + FADH2  (cytosol)
   Genes: WP_071471391.1

2. Inositol 2-dehydrogenase, EC 1.1.1.18
   Myo-Inositol + NAD+ => H+ + NADH + 2-Inosose  (cytosol)
   Genes: WP_071471888.1 or WP_071471901.1

3. 3-oxoacid CoA-transferase (Succinyl-CoA: acetoacetate), EC 2.8.3.5
   Acetoacetate + Succinyl-CoA => Acetoacetyl-CoA + Succinate  (cytosol)
   Genes: WP_071472818.1 or WP_071472819.1 or (WP_071472818.1 and WP_071472819.1)

Genes: WP_071471391.1, WP_071471888.1, WP_071471901.1, WP_071472818.1, WP_071472819.1

Subsystem: Central Metabolism